Cell cycle organisation > mitosis and meiosis > chromosome segregation > centromere assembly and maintenance
Acer truncatum, MapMan bin assignment (PLAZA 5.0)

Identifier: 13.3.2.2
Parent bin: Cell cycle organisation > mitosis and meiosis > chromosome segregation
Child terms with annotated genes: Cell cycle organisation > mitosis and meiosis > chromosome segregation > centromere assembly and maintenance > chromosome passenger complex (CPC) (3); Cell cycle organisation > mitosis and meiosis > chromosome segregation > centromere assembly and maintenance > centromere maintenance factor (GIP) (2); Cell cycle organisation > mitosis and meiosis > chromosome segregation > centromere assembly and maintenance > histone H3 variant (CENH3) (1)

Cell cycle organisation > mitosis and meiosis > chromosome segregation > centromere assembly and maintenance > chromosome passenger complex (CPC) (3):
- Atru.chr2.3693
- Atru.chr3.204
- Atru.chr5.2893

Cell cycle organisation > mitosis and meiosis > chromosome segregation > centromere assembly and maintenance > centromere maintenance factor (GIP) (2):
- Atru.chr12.1164
- Atru.chr12.1276

Cell cycle organisation > mitosis and meiosis > chromosome segregation > centromere assembly and maintenance > histone H3 variant (CENH3) (1):
- Atru.chr5.642
